Fatty Acid Degradation in Microvirga vignae BR3299
Subsystem of EMBL GEMs Microvirga vignae BR3299, a genome-scale metabolic model of Microvirga vignae BR3299. It holds 3 reactions and 4 genes.
The model file names no subsystems; reactions are grouped by the subsystem or pathway that their identifiers have in BiGG, VMH, KEGG or MetaCyc, so a group may be only a fragment of its pathway.

1. Acyl-CoA dehydrogenase (butanoyl-CoA) (ACOAD1), EC 1.3.99.2
   Crotonoyl-CoA + H+ + Nicotinamide adenine dinucleotide - reduced → Butanoyl-CoA + Nicotinamide adenine dinucleotide  (cytosol)
   Genes: WP_047187045.1 or WP_047187405.1

2. Acyl-CoA dehydrogenase (hexanoyl-CoA) (ACOAD2), EC 1.3.1.44
   H+ + Trans-Hex-2-enoyl-CoA + Nicotinamide adenine dinucleotide - reduced → Hexanoyl-CoA (n-C6:0CoA) + Nicotinamide adenine dinucleotide  (cytosol)
   Genes: WP_047187045.1

3. Fatty acid  CoA ligase  tetradecanoate (FACOAL140)
   ATP + Coenzyme A + Tetradecanoate (n-C14:0) → AMP + Diphosphate + Tetradecanoyl-CoA (n-C14:0CoA)  (cytosol)
   Genes: WP_047190589.1 or WP_047191178.1